1,6-anhydro-N-acetylmuramate degradation in Pseudidiomarina indica

Class: Amino-sugar metabolism. Proteins placed by automatic annotation (unreviewed entries).

Member: anhydro-N-acetylmuramic acid kinase (EC 2.7.1.170). Genes: anmK (SAMN02927930_01698, A0A1G6DGM8)
  1,6-anhydro-N-acetyl-beta-muramate + ATP + H2O = N-acetyl-D-muramate 6-phosphate + ADP + H(+) [RHEA:24952]
